Glycine biosynthesis in Sporosarcina luteola

Class: Amino-acid biosynthesis. Proteins placed by automatic annotation (unreviewed entries).

Sub-pathway: glycine from L-serine
Step 1 of 1: glycine hydroxymethyltransferase (EC 2.1.2.1). Genes: glyA (SLU01_00440, A0A511Z2R4)
  (6R)-5,10-methylene-5,6,7,8-tetrahydrofolate + glycine + H2O = (6S)-5,6,7,8-tetrahydrofolate + L-serine [RHEA:15481]
